Protein biosynthesis > mRNA quality control > NGD No-Go Decay > DOM34-HBS1 aberrant mRNA detection complex
Spirodela polyrhiza, MapMan bin assignment (PLAZA 5.0)

Identifier: 17.3.3.1
Parent bin: Protein biosynthesis > mRNA quality control > NGD No-Go Decay
Child terms with annotated genes: Protein biosynthesis > mRNA quality control > NGD No-Go Decay > DOM34-HBS1 aberrant mRNA detection complex > component DOM34/LML1 (1); Protein biosynthesis > mRNA quality control > NGD No-Go Decay > DOM34-HBS1 aberrant mRNA detection complex > GTPase component HBS1/SPL33/SKI7 (1)

Protein biosynthesis > mRNA quality control > NGD No-Go Decay > DOM34-HBS1 aberrant mRNA detection complex > component DOM34/LML1 (1):
Spipo4G0044700

Protein biosynthesis > mRNA quality control > NGD No-Go Decay > DOM34-HBS1 aberrant mRNA detection complex > GTPase component HBS1/SPL33/SKI7 (1):
Spipo32G0007400
